Carnitine metabolism in Jiella endophytica

Class: Amine and polyamine metabolism. Proteins placed by automatic annotation (unreviewed entries).

Member: carnitine 3-dehydrogenase (EC 1.1.1.108). Genes: E3C22_15290 (A0A4Y8RHQ2)
  carnitine + NAD(+) = 3-dehydrocarnitine + NADH + H(+) [RHEA:19265]
